# Valine, leucine and isoleucine biosynthesis - Adhaeribacter swui
KEGG pathway aswu00290
Organism: Adhaeribacter swui (Prokaryotes > Bacteria > Bacteroidota > Adhaeribacter)
Derived from the reference map by orthology, which does not show that the pathway is active here.
Class: Metabolism > Amino acid metabolism

[Valine/isoleucine biosynthesis, pyruvate => valine / 2-oxobutanoate => isoleucine (module M00019, complete in this genome)]
1. Pyruvate => (S)-2-Acetolactate. (S)-2-Acetolactate + CO2 <=> 2 Pyruvate (R00226, EC 2.2.1.6). Catalysed by acetolactate synthase I/II/III large subunit: ilvB (HUW51_01190), ilvB (HUW51_07085); acetolactate synthase I/III small subunit: ilvN (HUW51_07080).
2. (S)-2-Acetolactate <=> 3-Hydroxy-3-methyl-2-oxobutanoic acid (R05071, EC 1.1.1.86). Catalysed by ketol-acid reductoisomerase: ilvC (HUW51_07075).
3. 3-Hydroxy-3-methyl-2-oxobutanoic acid <=> (R)-2,3-Dihydroxy-3-methylbutanoate. (R)-2,3-Dihydroxy-3-methylbutanoate + NADP+ <=> 3-Hydroxy-3-methyl-2-oxobutanoic acid + NADPH + H+ (R04440, EC 1.1.1.86). Catalysed by ketol-acid reductoisomerase: ilvC.
  Alternative to steps 2-3: (S)-2-Acetolactate => (R)-2,3-Dihydroxy-3-methylbutanoate. (R)-2,3-Dihydroxy-3-methylbutanoate + NADP+ <=> (S)-2-Acetolactate + NADPH + H+ (R04439, EC 1.1.1.86). Catalysed by ketol-acid reductoisomerase: ilvC.
4. (R)-2,3-Dihydroxy-3-methylbutanoate => 3-Methyl-2-oxobutanoic acid. (R)-2,3-Dihydroxy-3-methylbutanoate <=> 3-Methyl-2-oxobutanoic acid + H2O (R04441, EC 4.2.1.9). Catalysed by dihydroxy-acid dehydratase: ilvD (HUW51_07095).
5. 3-Methyl-2-oxobutanoic acid => L-Valine. L-Valine + 2-Oxoglutarate <=> 3-Methyl-2-oxobutanoic acid + L-Glutamate (R01214, EC 2.6.1.42). Catalysed by branched-chain amino acid aminotransferase: HUW51_07670, HUW51_13505, HUW51_20270.
6. New starting compound: 2-Oxobutanoate => (S)-2-Aceto-2-hydroxybutanoate. Pyruvate + 2-Oxobutanoate <=> (S)-2-Aceto-2-hydroxybutanoate + CO2 (R08648, EC 2.2.1.6). Catalysed by acetolactate synthase I/II/III large subunit: ilvB; acetolactate synthase I/III small subunit: ilvN.
7. (S)-2-Aceto-2-hydroxybutanoate <=> (R)-3-Hydroxy-3-methyl-2-oxopentanoate (R05069, EC 1.1.1.86). Catalysed by ketol-acid reductoisomerase: ilvC.
8. (R)-3-Hydroxy-3-methyl-2-oxopentanoate <=> (R)-2,3-Dihydroxy-3-methylpentanoate. (R)-2,3-Dihydroxy-3-methylpentanoate + NADP+ <=> (R)-3-Hydroxy-3-methyl-2-oxopentanoate + NADPH + H+ (R05068, EC 1.1.1.86). Catalysed by ketol-acid reductoisomerase: ilvC.
9. (R)-2,3-Dihydroxy-3-methylpentanoate => (S)-3-Methyl-2-oxopentanoic acid. (R)-2,3-Dihydroxy-3-methylpentanoate <=> (S)-3-Methyl-2-oxopentanoic acid + H2O (R05070, EC 4.2.1.9). Catalysed by dihydroxy-acid dehydratase: ilvD.
10. (S)-3-Methyl-2-oxopentanoic acid => L-Isoleucine. L-Isoleucine + 2-Oxoglutarate <=> (S)-3-Methyl-2-oxopentanoic acid + L-Glutamate (R02199, EC 2.6.1.42). Catalysed by branched-chain amino acid aminotransferase: HUW51_07670, HUW51_13505, HUW51_20270.

[Leucine biosynthesis, 2-oxoisovalerate => 2-oxoisocaproate (module M00432, complete in this genome)]
1. 3-Methyl-2-oxobutanoic acid + Acetyl-CoA => alpha-Isopropylmalate. alpha-Isopropylmalate + CoA <=> Acetyl-CoA + 3-Methyl-2-oxobutanoic acid + H2O (R01213, EC 2.3.3.13). Catalysed by 2-isopropylmalate synthase: HUW51_07115.
2. alpha-Isopropylmalate <=> (2R,3S)-3-Isopropylmalate. alpha-Isopropylmalate <=> 2-Isopropylmaleate + H2O (R03968, EC 4.2.1.33). Catalysed by 3-isopropylmalate/(R)-2-methylmalate dehydratase large subunit: leuC (HUW51_07120); 3-isopropylmalate/(R)-2-methylmalate dehydratase small subunit: leuD (HUW51_07125). Then: (2R,3S)-3-Isopropylmalate <=> 2-Isopropylmaleate + H2O (R04001, EC 4.2.1.33). Catalysed by 3-isopropylmalate/(R)-2-methylmalate dehydratase large subunit: leuC; 3-isopropylmalate/(R)-2-methylmalate dehydratase small subunit: leuD.
3. (2R,3S)-3-Isopropylmalate => 4-Methyl-2-oxopentanoate. (2R,3S)-3-Isopropylmalate + NAD+ <=> (2S)-2-Isopropyl-3-oxosuccinate + NADH + H+ (R04426, EC 1.1.1.85). Catalysed by 3-isopropylmalate dehydrogenase: leuB (HUW51_07165). Then: 4-Methyl-2-oxopentanoate + CO2 <=> (2S)-2-Isopropyl-3-oxosuccinate (R01652). Non-enzymatic.

[Isoleucine biosynthesis, pyruvate => 2-oxobutanoate (module M00535, partly present)]
1. Pyruvate => (R)-2-Methylmalate. Reaction R07399. No gene is listed for this step.
2. (R)-2-Methylmalate => 2-Methylmaleate. (R)-2-Methylmalate <=> 2-Methylmaleate + H2O (R03896, EC 4.2.1.35). Catalysed by 3-isopropylmalate/(R)-2-methylmalate dehydratase large subunit: leuC; 3-isopropylmalate/(R)-2-methylmalate dehydratase small subunit: leuD.
3. 2-Methylmaleate => D-erythro-3-Methylmalate. 2-Methylmaleate + H2O <=> D-erythro-3-Methylmalate (R03898, EC 4.2.1.35). Catalysed by 3-isopropylmalate/(R)-2-methylmalate dehydratase large subunit: leuC; 3-isopropylmalate/(R)-2-methylmalate dehydratase small subunit: leuD.
4. D-erythro-3-Methylmalate => 2-Oxobutanoate. 2-Oxobutanoate + CO2 + NADH + H+ <=> D-erythro-3-Methylmalate + NAD+ (R00994, EC 1.1.1.85). Catalysed by 3-isopropylmalate dehydrogenase: leuB.

[Further reactions]
  L-Threonine => 2-Oxobutanoate. L-Threonine <=> 2-Oxobutanoate + Ammonia (R00996, EC 4.3.1.19). Catalysed by threonine dehydratase: ilvA (HUW51_07070).
  3-Methyl-2-oxobutanoic acid <=> L-Valine. L-Valine + Pyruvate <=> 3-Methyl-2-oxobutanoic acid + L-Alanine (R01215, EC 2.6.1.66). Catalysed by alanine-synthesizing transaminase: HUW51_07855.
  L-Leucine <=> 4-Methyl-2-oxopentanoate. L-Leucine + 2-Oxoglutarate <=> 4-Methyl-2-oxopentanoate + L-Glutamate (R01090, EC 2.6.1.42). Catalysed by branched-chain amino acid aminotransferase: HUW51_07670, HUW51_13505, HUW51_20270.

[Compounds on the reference map, across all species]
Pyruvate; Acetyl-CoA; 2-Oxobutanoate; L-Leucine; 3-Methyl-2-oxobutanoic acid; L-Valine; L-Threonine; 4-Methyl-2-oxopentanoate; L-Isoleucine; (S)-3-Methyl-2-oxopentanoic acid; 2-Methylmaleate; alpha-Isopropylmalate; (R)-2-Methylmalate; 2-Isopropylmaleate; 3-Hydroxy-3-methyl-2-oxobutanoic acid; (2S)-2-Isopropyl-3-oxosuccinate; (R)-2,3-Dihydroxy-3-methylbutanoate; (2R,3S)-3-Isopropylmalate; (S)-2-Aceto-2-hydroxybutanoate; (R)-2,3-Dihydroxy-3-methylpentanoate; (S)-2-Acetolactate; D-erythro-3-Methylmalate; (R)-3-Hydroxy-3-methyl-2-oxopentanoate

[Modules complete in this genome]
  Valine/isoleucine biosynthesis, pyruvate => valine / 2-oxobutanoate => isoleucine (M00019)
  Isoleucine biosynthesis, threonine => 2-oxobutanoate => isoleucine (M00570)
  Leucine biosynthesis, 2-oxoisovalerate => 2-oxoisocaproate (M00432)

[Related pathways]
  Glycine, serine and threonine metabolism; Valine, leucine and isoleucine degradation; Pyruvate metabolism
